Manes.07G124500 targets
Manihot esculenta, PlantRegMap

Method: promoter scan with the factor's binding motif, no further support

Genes with the motif in their promoter (403):
Manes.08G073100, Manes.05G011700, Manes.11G025500, Manes.07G143100, Manes.S048400, Manes.09G148500, Manes.02G077900, Manes.S070000, Manes.18G016200, Manes.15G161600, Manes.01G052200, Manes.10G091000, Manes.06G062900, Manes.11G098900, Manes.09G034300, Manes.01G011900, Manes.02G096700, Manes.16G094900, Manes.10G049200, Manes.06G177200, Manes.01G167500, Manes.13G058000, Manes.04G038200, Manes.09G107600, Manes.01G134900,
Manes.01G015000, Manes.04G128800, Manes.01G225000, Manes.08G135200, Manes.08G048100, Manes.11G010400, Manes.14G021700, Manes.06G163900, Manes.08G090000, Manes.16G071300, Manes.18G046300, Manes.03G174100, Manes.11G016000, Manes.04G077100, Manes.12G111500, Manes.13G018400, Manes.14G146400, Manes.01G049900, Manes.04G105500, Manes.06G129600, Manes.02G029100, Manes.06G114900, Manes.10G110600, Manes.11G079800, Manes.03G011700,
Manes.S028100, Manes.15G173900, Manes.01G071200, Manes.01G164400, Manes.15G038300, Manes.12G104600, Manes.08G068400, Manes.09G112000, Manes.18G020300, Manes.07G032700, Manes.17G117800, Manes.11G016800, Manes.01G141200, Manes.03G053900, Manes.15G147400, Manes.14G135000, Manes.01G166100, Manes.03G189800, Manes.09G034900, Manes.11G102400, Manes.06G032800, Manes.11G157700, Manes.01G037300, Manes.01G029500, Manes.01G157600,
Manes.06G128000, Manes.01G166400, Manes.03G051900, Manes.01G239300, Manes.16G023900, Manes.05G051100, Manes.16G114100, Manes.17G066200, Manes.07G024700, Manes.03G097300, Manes.14G170700, Manes.10G146900, Manes.02G086000, Manes.S069900, Manes.15G146200, Manes.01G164800, Manes.18G026600, Manes.14G123400, Manes.02G161300, Manes.14G108600, Manes.05G070500, Manes.05G167800, Manes.09G060800, Manes.02G149300, Manes.08G017900,
Manes.06G156800, Manes.02G013200, Manes.09G186000, Manes.10G031800, Manes.12G003500, Manes.S050600, Manes.15G100700, Manes.02G104100, Manes.04G073000, Manes.15G021700, Manes.05G162900, Manes.05G192200, Manes.18G145000, Manes.05G081400, Manes.01G031700, Manes.06G160900, Manes.01G071500, Manes.03G060600, Manes.12G077900, Manes.04G017600, Manes.18G014500, Manes.01G099000, Manes.01G218300, Manes.17G072300, Manes.05G133100,
Manes.01G186700, Manes.06G149700, Manes.09G010900, Manes.12G092800, Manes.12G081800, Manes.13G140000, Manes.04G020700, Manes.05G161200, Manes.02G225500, Manes.04G014700, Manes.11G106400, Manes.18G105400, Manes.17G090700, Manes.02G076300, Manes.11G103500, Manes.14G141300, Manes.18G078500, Manes.S008000, Manes.05G107800, Manes.13G149500, Manes.01G199600, Manes.03G089200, Manes.14G157200, Manes.09G056000, Manes.05G081200,
Manes.16G132900, Manes.08G168300, Manes.03G172000, Manes.01G204300, Manes.10G116700, Manes.03G150200, Manes.04G128500, Manes.04G126100, Manes.16G073100, Manes.07G078000, Manes.05G039700, Manes.12G142200, Manes.15G007400, Manes.01G228200, Manes.02G077000, Manes.06G107100, Manes.04G024200, Manes.02G026300, Manes.07G015400, Manes.01G249500, Manes.04G014600, Manes.08G042700, Manes.17G044000, Manes.S003100, Manes.13G010500,
Manes.18G054300, Manes.11G087500, Manes.05G069100, Manes.17G110300, Manes.10G056800, Manes.06G048500, Manes.16G029000, Manes.15G133100, Manes.01G034500, Manes.17G121600, Manes.02G109200, Manes.11G108500, Manes.09G168700, Manes.16G093900, Manes.12G158900, Manes.05G120600, Manes.04G014500, Manes.18G042000, Manes.16G069500, Manes.15G127900, Manes.07G113900, Manes.05G019800, Manes.13G127300, Manes.15G045100, Manes.16G131500,
Manes.02G182300, Manes.11G080900, Manes.01G262700, Manes.13G031000, Manes.07G128900, Manes.08G061800, Manes.04G097200, Manes.13G143400, Manes.16G010500, Manes.11G025800, Manes.15G189600, Manes.17G006500, Manes.03G016100, Manes.05G143500, Manes.03G127500, Manes.14G170800, Manes.11G112100, Manes.01G139000, Manes.13G070200, Manes.04G109400, Manes.S029100, Manes.05G044100, Manes.05G095500, Manes.15G074000, Manes.16G100600,
Manes.18G056500, Manes.02G022500, Manes.01G233600, Manes.04G077400, Manes.15G020800, Manes.05G177900, Manes.14G106400, Manes.18G146000, Manes.08G078600, Manes.12G140100, Manes.11G162400, Manes.03G170800, Manes.03G019700, Manes.13G141000, Manes.04G112300, Manes.16G040100, Manes.18G010800, Manes.10G037700, Manes.11G011400, Manes.08G098400, Manes.14G069200, Manes.13G102200, Manes.01G214100, Manes.04G153200, Manes.11G117100,
Manes.07G069200, Manes.02G180400, Manes.01G145700, Manes.11G159700, Manes.14G130500, Manes.17G063100, Manes.01G127900, Manes.10G015300, Manes.10G085000, Manes.13G100300, Manes.17G086800, Manes.11G103300, Manes.12G103600, Manes.04G074600, Manes.15G020300, Manes.06G063900, Manes.14G062300, Manes.08G017400, Manes.10G048700, Manes.12G067100, Manes.03G113000, Manes.03G016200, Manes.16G062500, Manes.16G132400, Manes.16G096500,
Manes.11G117300, Manes.05G163100, Manes.15G078000, Manes.17G017000, Manes.15G155900, Manes.01G055600, Manes.12G045600, Manes.08G122200, Manes.04G018800, Manes.05G121200, Manes.05G099700, Manes.10G041400, Manes.04G020300, Manes.02G195100, Manes.17G074900, Manes.04G078500, Manes.04G006000, Manes.01G196100, Manes.14G006200, Manes.06G082400, Manes.S047200, Manes.01G141000, Manes.04G114500, Manes.05G153500, Manes.07G048000,
Manes.01G056000, Manes.07G012600, Manes.09G037500, Manes.04G079300, Manes.11G159000, Manes.05G140600, Manes.08G069500, Manes.11G132500, Manes.14G162200, Manes.14G169300, Manes.07G094800, Manes.12G128100, Manes.06G098800, Manes.02G135300, Manes.03G058500, Manes.12G010000, Manes.12G030200, Manes.13G031400, Manes.04G029000, Manes.16G128800, Manes.16G055100, Manes.08G018000, Manes.14G084200, Manes.03G046300, Manes.02G226000,
Manes.14G154000, Manes.04G058300, Manes.05G126400, Manes.01G109700, Manes.18G074700, Manes.01G252600, Manes.06G029900, Manes.14G018200, Manes.13G130500, Manes.13G033300, Manes.08G002200, Manes.15G140500, Manes.11G164800, Manes.03G044100, Manes.07G048700, Manes.06G156500, Manes.09G094200, Manes.14G030700, Manes.09G040700, Manes.08G074900, Manes.06G080300, Manes.18G053900, Manes.07G058000, Manes.05G093500, Manes.11G131800,
Manes.02G020800, Manes.18G057000, Manes.03G170200, Manes.01G012500, Manes.11G024600, Manes.15G039700, Manes.02G099500, Manes.11G028600, Manes.11G074500, Manes.11G020100, Manes.10G096500, Manes.18G013700, Manes.13G117400, Manes.05G113800, Manes.01G111400, Manes.07G022200, Manes.11G140700, Manes.07G044500, Manes.06G009800, Manes.17G044500, Manes.03G046200, Manes.08G026900, Manes.09G081000, Manes.04G165700, Manes.13G141900,
Manes.09G113800, Manes.12G012000, Manes.18G146200, Manes.10G035800, Manes.09G151700, Manes.07G094700, Manes.11G117000, Manes.01G058200, Manes.16G081600, Manes.17G093400, Manes.18G059400, Manes.04G020500, Manes.07G031800, Manes.16G116400, Manes.10G041300, Manes.02G146700, Manes.09G151500, Manes.09G030700, Manes.01G143800, Manes.13G106500, Manes.08G117600, Manes.07G085200, Manes.16G083400, Manes.18G035700, Manes.03G163200,
Manes.17G098400, Manes.13G044200, Manes.13G063800
